# Cellular respiration > glycolysis

Organism: Lactuca sativa
Source: MapMan bin assignment (PLAZA 5.0)

Cellular respiration > glycolysis > cytosolic glycolysis (32):
Lsat_1_v5_gn_0_11900, Lsat_1_v5_gn_0_27020, Lsat_1_v5_gn_1_50200, Lsat_1_v5_gn_1_69020, Lsat_1_v5_gn_2_21280, Lsat_1_v5_gn_2_3161, Lsat_1_v5_gn_2_50821, Lsat_1_v5_gn_2_5900, Lsat_1_v5_gn_3_107840, Lsat_1_v5_gn_3_29480, Lsat_1_v5_gn_3_45080, Lsat_1_v5_gn_4_139360, Lsat_1_v5_gn_4_185661, Lsat_1_v5_gn_4_61761, Lsat_1_v5_gn_4_65521, Lsat_1_v5_gn_4_77861, Lsat_1_v5_gn_5_39280, Lsat_1_v5_gn_6_5201, Lsat_1_v5_gn_6_56080, Lsat_1_v5_gn_6_70881, Lsat_1_v5_gn_6_7721, Lsat_1_v5_gn_7_110701, Lsat_1_v5_gn_7_116520, Lsat_1_v5_gn_7_48761, Lsat_1_v5_gn_8_151760,
Lsat_1_v5_gn_8_26721, Lsat_1_v5_gn_8_29040, Lsat_1_v5_gn_8_72221, Lsat_1_v5_gn_8_88260, Lsat_1_v5_gn_8_9660, Lsat_1_v5_gn_9_106661, Lsat_1_v5_gn_9_48180

Cellular respiration > glycolysis > methylglyoxal degradation (10):
- Lsat_1_v5_gn_4_137221
- Lsat_1_v5_gn_5_144380
- Lsat_1_v5_gn_1_62721
- Lsat_1_v5_gn_4_137160
- Lsat_1_v5_gn_4_136981
- Lsat_1_v5_gn_7_41340
- Lsat_1_v5_gn_2_102000
- Lsat_1_v5_gn_3_109941
- Lsat_1_v5_gn_7_16221
- Lsat_1_v5_gn_2_127360

Identifier: 2.1
Parent bin: Cellular respiration
Child terms with annotated genes: Cellular respiration > glycolysis > cytosolic glycolysis (32); Cellular respiration > glycolysis > methylglyoxal degradation (10)
